Organism: Lotus japonicus
Source: MapMan bin assignment (MapMan store resource 543)

Genes assigned to this bin (9):
lotjagi1g1v0147600, lotjagi1g1v0245600, lotjagi1g1v0760700, lotjagi2g1v0331000, lotjagi4g1v0033200, lotjagi5g1v0246000, lotjagi5g1v0322400, lotjagi6g1v0256100, lotjagi6g1v0354900

MapMan bin: Cell wall organisation > pectin > rhamnogalacturonan I > modification and degradation > alpha-L-arabinofuranosidase activities > bifunctional alpha-L-arabinofuranosidase and beta-D-xylosidase (BXL)
Identifier: 21.3.2.2.4.2
Parent bin: Cell wall organisation > pectin > rhamnogalacturonan I > modification and degradation > alpha-L-arabinofuranosidase activities
